One subsystem of phaeogem Undaria pinnatifida, a genome-scale metabolic model of Undaria pinnatifida: 3 reactions and 13 genes.

1. 3-Hydroxy-L-tyrosine carboxy-lyase
   H+ + L-dopa => dopamine + CO2  (cytosol)
   Genes: (UNPIN0448CG0120 and UNPIN0448CG0140 and UNPIN0448CG0110) or (UNPIN0501CG0100) or (UNPIN0597CG0070) or (UNPIN0501CG0090) or (UNPIN0501CG0070) or (UNPIN0448CG0110) or (UNPIN1974CG0010 and UNPIN1456CG0010) or (UNPIN0448CG0120 and UNPIN0448CG0140) or (UNPIN0501CG0090 and UNPIN0501CG0100) or (UNPIN0501CG0090 and UNPIN0501CG0100 and UNPIN0501CG0070) or (UNPIN0045CG0280)

2. S-Adenosyl-L-methionine:catechol O-methyltransferase
   S-adenosyl-L-methionine + dopamine => H+ + S-adenosyl-L-homocysteine + 3-methoxytyramine  (cytosol)
   Genes: (UNPIN0532CG0040 and UNPIN0532CG0030 and UNPIN0532CG0020) or (UNPIN0532CG0030 and UNPIN0532CG0020)

3. R08831
   3-methoxytyramine + betalamate => H+ + betaxanthin + H2O  (cytosol)

Genes: UNPIN0448CG0120, UNPIN0448CG0140, UNPIN0448CG0110, UNPIN0501CG0100, UNPIN0597CG0070, UNPIN0501CG0090, UNPIN0501CG0070, UNPIN1974CG0010, UNPIN1456CG0010, UNPIN0045CG0280, UNPIN0532CG0040, UNPIN0532CG0030, UNPIN0532CG0020

Subsystem: betaxanthin biosynthesis